Pathway: Teichoic acid biosynthesis - Ichthyobacterium seriolicida
KEGG pathway ise00552
Organism: Ichthyobacterium seriolicida (Prokaryotes > Bacteria > Bacteroidota > Ichthyobacterium)
The steps and any description are KEGG's general ones. This genome's genes are matched to them by orthology.
Only part of this genome's gene assignments is listed here.
Class: Metabolism > Glycan biosynthesis and metabolism

## Reactions
- di-trans,poly-cis-Undecaprenyl diphosphate => di-trans,poly-cis-Undecaprenyl phosphate. di-trans,poly-cis-Undecaprenyl diphosphate + H2O <=> di-trans,poly-cis-Undecaprenyl phosphate + Orthophosphate (R05627, EC 3.6.1.27). Catalysed by undecaprenyl-diphosphatase: JBKA6_1052.
